EIF5A hypusination in Alca torda

Class: Protein modification. Proteins placed by automatic annotation (unreviewed entries).

Member: deoxyhypusine monooxygenase (EC 1.14.99.29). Genes: Dohh (ALCTOR_R04161, A0A7K6YAH4)
  [eIF5A protein]-deoxyhypusine + AH2 + O2 = [eIF5A protein]-hypusine + A + H2O [RHEA:14101]
